A KEGG organism pathway
Organism: Fusarium verticillioides (Eukaryotes > Fungi > Ascomycetes > Sordariomycetes)
Derived from the reference map by orthology, which does not show that the pathway is active here.

## Reactions
GM2 => GM3. GM2 + H2O <=> GM3 + N-Acetyl-D-galactosamine (R06004, EC 3.2.1.52). Catalysed by hexosaminidase: FVEG_01414, FVEG_09934, FVEG_11647.

## Other genes on the map
FVEG_02376: hypothetical protein [K03372; EC 2.3.1.-]

Name of this pathway: Glycosphingolipid biosynthesis - ganglio series - Fusarium verticillioides
KEGG pathway fvr00604
Class: Metabolism > Glycan biosynthesis and metabolism
